Iron-sulfur cluster biosynthesis in Cryptococcus gattii WM276

Class: Cofactor biosynthesis. Proteins placed by automatic annotation (unreviewed entries).

Other members. Genes: CGB_A0570C (E6QZ10)
